RNA biosynthesis > RNA polymerase III-dependent transcription > TFIIIe transcription factor complex > component *(NRPC17/RPC31)
Solanum tuberosum, MapMan bin assignment (Mercator4 v7, UniTato)

Identifier: 14.4.5.3
Parent bin: RNA biosynthesis > RNA polymerase III-dependent transcription > TFIIIe transcription factor complex

Genes assigned to this bin (2):
- Soltu.DM.01G042270
- Soltu.DM.06G033880
